A KEGG organism pathway
Organism: Hydractinia symbiolongicarpus (Eukaryotes > Animals > other Eumetazoa > Cnidarians)
Derived from the reference map by orthology, which does not show that the pathway is active here.

Reaction sequence 1
(1) L-Methionine => S-Adenosyl-L-methionine. Orthophosphate + Diphosphate + S-Adenosyl-L-methionine <=> ATP + L-Methionine + H2O (R00177, EC 2.5.1.6). Catalysed by S-adenosylmethionine synthetase: 130628911, 130648037, 130653895.
(2) S-Adenosyl-L-methionine => S-Adenosyl-L-homocysteine. S-Adenosyl-L-methionine + DNA cytosine <=> S-Adenosyl-L-homocysteine + 5-Methylcytosine in DNA (R04858, EC 2.1.1.37). Catalysed by DNA (cytosine-5)-methyltransferase 1: 130613170.
(3) S-Adenosyl-L-homocysteine => L-Homocysteine. S-Adenosyl-L-homocysteine + H2O <=> Adenosine + L-Homocysteine (R00192, EC 3.13.2.1). Catalysed by adenosylhomocysteinase: 130614851, 130625982.
(4) L-Serine + L-Homocysteine => L-Cystathionine. L-Serine + L-Homocysteine <=> L-Cystathionine + H2O (R01290, EC 4.2.1.22). Catalysed by cystathionine beta-synthase: 130636287.

Reaction sequence 2 (genes listed for only part of it)
(1) L-Methionine => S-Adenosyl-L-methionine. Reaction R00177 (130628911, 130648037, 130653895), as in step 1 of reaction sequence 1.
(2) S-Adenosyl-L-methionine => S-Adenosylmethioninamine. S-Adenosyl-L-methionine + H+ <=> S-Adenosylmethioninamine + CO2 (R00178, EC 4.1.1.50). Catalysed by S-adenosylmethionine decarboxylase: 130645561.
(3) S-Adenosylmethioninamine => 5'-Methylthioadenosine. S-Adenosylmethioninamine + Putrescine <=> 5'-Methylthioadenosine + Spermidine (R01920, EC 2.5.1.16). Catalysed by spermidine synthase: 130641921.
(4) 5'-Methylthioadenosine => 5-Methylthio-D-ribose. Reaction R01401. No gene is listed for this step.
(5) 5-Methylthio-D-ribose => S-Methyl-5-thio-D-ribose 1-phosphate. Reaction R04143. No gene is listed for this step.
* Alternative to steps 4-5: 5'-Methylthioadenosine => S-Methyl-5-thio-D-ribose 1-phosphate. 5'-Methylthioadenosine + Orthophosphate <=> Adenine + S-Methyl-5-thio-D-ribose 1-phosphate (R01402, EC 2.4.2.28). Catalysed by 5'-methylthioadenosine phosphorylase: 130647775.
(6) S-Methyl-5-thio-D-ribose 1-phosphate <=> S-Methyl-5-thio-D-ribulose 1-phosphate (R04420, EC 5.3.1.23). Catalysed by methylthioribose-1-phosphate isomerase: 130636263.
(7) S-Methyl-5-thio-D-ribulose 1-phosphate => 2,3-Diketo-5-methylthiopentyl-1-phosphate. Reaction R07392. No gene is listed for this step.
(8) 2,3-Diketo-5-methylthiopentyl-1-phosphate => 2-Hydroxy-3-keto-5-methylthiopentenyl-1-phosphate. Reaction R07393. No gene is listed for this step.
(9) 2-Hydroxy-3-keto-5-methylthiopentenyl-1-phosphate => 1,2-Dihydroxy-5-(methylthio)pent-1-en-3-one. Reaction R07394. No gene is listed for this step.
(10) 1,2-Dihydroxy-5-(methylthio)pent-1-en-3-one => 4-Methylthio-2-oxobutanoic acid. 1,2-Dihydroxy-5-(methylthio)pent-1-en-3-one + Oxygen <=> 4-Methylthio-2-oxobutanoic acid + Formate (R07364, EC 1.13.11.54). Catalysed by 1,2-dihydroxy-3-keto-5-methylthiopentene dioxygenase: 130613724, 130613875.
(11) 4-Methylthio-2-oxobutanoic acid => L-Methionine. 4-Methylthio-2-oxobutanoic acid + L-Glutamate <=> L-Methionine + 2-Oxoglutarate (R07396, EC 2.6.1.5). Catalysed by tyrosine aminotransferase: 130614155.

Further reactions
* L-Cystathionine => L-Homocysteine. L-Cystathionine + H2O <=> L-Homocysteine + Ammonia + Pyruvate (R01286, EC 4.4.1.13). Catalysed by kynurenine---oxoglutarate transaminase / cysteine-S-conjugate beta-lyase / glutamine---phenylpyruvate transaminase: 130612522.
* L-Homocysteine => L-Methionine. 5-Methyltetrahydrofolate + L-Homocysteine <=> Tetrahydrofolate + L-Methionine (R00946, EC 2.1.1.13). Catalysed by 5-methyltetrahydrofolate--homocysteine methyltransferase: 130657972.
* L-Cystathionine <=> L-Cysteine. L-Cystathionine + H2O <=> L-Cysteine + Ammonia + 2-Oxobutanoate (R01001, EC 4.4.1.1). Catalysed by cystathionine gamma-lyase: 130630450.
* S-Adenosyl-L-methionine => S-Adenosyl-L-homocysteine. S-Adenosyl-L-methionine + Glycine <=> S-Adenosyl-L-homocysteine + Sarcosine (R00367, EC 2.1.1.20). Catalysed by glycine N-methyltransferase: 130656521.
* 1,2-Dihydroxy-5-(methylthio)pent-1-en-3-one => 3-(Methylthio)propanoate. 1,2-Dihydroxy-5-(methylthio)pent-1-en-3-one + Oxygen <=> 3-(Methylthio)propanoate + Formate + CO (R07363, EC 1.13.11.53). Catalysed by 1,2-dihydroxy-3-keto-5-methylthiopentene dioxygenase: 130613724, 130613875.
* L-Homocysteine => L-Methionine. Betaine + L-Homocysteine <=> N,N-Dimethylglycine + L-Methionine (R02821, EC 2.1.1.5). Catalysed by betaine-homocysteine S-methyltransferase: 130640717, 130640969, 130641098, 130645044, 130649193.
* L-Homocysteine => L-Methionine. S-Methyl-L-methionine + L-Homocysteine <=> 2 L-Methionine (R11063, EC 2.1.1.10). Catalysed by homocysteine S-methyltransferase: 130636365.
* 2-Oxobutanoate <=> (S)-2-Aminobutanoate. (S)-2-Aminobutanoate + 2-Oxoglutarate <=> 2-Oxobutanoate + L-Glutamate (R10991, EC 2.6.1.42). Catalysed by branched-chain amino acid aminotransferase: 130612563, 130612671.
* (S)-2-Aminobutanoate => gamma-L-Glutamyl-L-2-aminobutyrate. ATP + L-Glutamate + (S)-2-Aminobutanoate <=> ADP + Orthophosphate + gamma-L-Glutamyl-L-2-aminobutyrate (R10993, EC 6.3.2.2). Catalysed by glutamate---cysteine ligase catalytic subunit: 130647321, 130647597; glutamate---cysteine ligase regulatory subunit: 130612674, 130613787.
* gamma-L-Glutamyl-L-2-aminobutyrate => Ophthalmate. ATP + gamma-L-Glutamyl-L-2-aminobutyrate + Glycine <=> ADP + Orthophosphate + Ophthalmate (R10994, EC 6.3.2.3). Catalysed by glutathione synthase: 130614102.
* 2-Oxobutanoate <=> (S)-2-Aminobutanoate. L-Alanine + 2-Oxobutanoate <=> Pyruvate + (S)-2-Aminobutanoate (R10992, EC 2.6.1.44). Catalysed by alanine-glyoxylate transaminase / (R)-3-amino-2-methylpropionate-pyruvate transaminase: 130613780.
* L-Cysteine <=> Pyruvate. L-Cysteine + H2O <=> Hydrogen sulfide + Pyruvate + Ammonia (R00782, EC 4.4.1.1, 4.4.1.13). Catalysed by kynurenine---oxoglutarate transaminase / cysteine-S-conjugate beta-lyase / glutamine---phenylpyruvate transaminase: 130612522; cystathionine gamma-lyase: 130630450.
* L-Cysteine => 3-Sulfino-L-alanine. L-Cysteine + Oxygen <=> 3-Sulfino-L-alanine (R00893, EC 1.13.11.20). Catalysed by cysteine dioxygenase: 130657244.
* 3-Sulfino-L-alanine => 3-Sulfinylpyruvate. 3-Sulfino-L-alanine + 2-Oxoglutarate <=> 3-Sulfinylpyruvate + L-Glutamate (R02619, EC 2.6.1.1). Catalysed by aspartate aminotransferase, cytoplasmic: 130644849, 130645968; aspartate aminotransferase, mitochondrial: 130613700.
* L-Cysteine <=> Mercaptopyruvate. L-Cysteine + 2-Oxoglutarate <=> Mercaptopyruvate + L-Glutamate (R00895, EC 2.6.1.3). Catalysed by cysteine transaminase: 130655418.
* Mercaptopyruvate => Pyruvate. Mercaptopyruvate + Thioredoxin <=> Hydrogen sulfide + Pyruvate + Thioredoxin disulfide (R03105, EC 2.8.1.2). Catalysed by thiosulfate/3-mercaptopyruvate sulfurtransferase: 130657096, 130657328, 130657329.
* L-Cysteine <=> Mercaptopyruvate. L-Cysteine + 2-Oxoglutarate <=> Mercaptopyruvate + Glutamate (R00896, EC 2.6.1.1). Catalysed by aspartate aminotransferase, cytoplasmic: 130644849, 130645968; aspartate aminotransferase, mitochondrial: 130613700.
* L-Cysteate <=> 3-Sulfopyruvate. L-Cysteate + 2-Oxoglutarate <=> 3-Sulfopyruvate + L-Glutamate (R02433, EC 2.6.1.1). Catalysed by aspartate aminotransferase, cytoplasmic: 130644849, 130645968; aspartate aminotransferase, mitochondrial: 130613700.
* D-Cysteine => Pyruvate. D-Cysteine + H2O <=> Hydrogen sulfide + Ammonia + Pyruvate (R01874, EC 4.4.1.15). Catalysed by D-cysteine desulfhydrase: 130635877.
* L-Cystine => Thiocysteine. L-Cystine + H2O <=> Pyruvate + Ammonia + Thiocysteine (R02408, EC 4.4.1.1, 4.4.1.13). Catalysed by kynurenine---oxoglutarate transaminase / cysteine-S-conjugate beta-lyase / glutamine---phenylpyruvate transaminase: 130612522; cystathionine gamma-lyase: 130630450.
* L-Serine => Dehydroalanine. L-Serine <=> Dehydroalanine + H2O (R00590, EC 4.3.1.17). Catalysed by L-serine/L-threonine ammonia-lyase: 130648849.
* O-Phospho-L-serine <=> 3-Phosphonooxypyruvate. O-Phospho-L-serine + 2-Oxoglutarate <=> 3-Phosphonooxypyruvate + L-Glutamate (R04173, EC 2.6.1.52). Catalysed by phosphoserine aminotransferase: 130656784.
* 3-Phosphonooxypyruvate <=> 3-Phospho-D-glycerate. 3-Phospho-D-glycerate + NAD+ <=> 3-Phosphonooxypyruvate + NADH + H+ (R01513, EC 1.1.1.95). Catalysed by D-3-phosphoglycerate dehydrogenase / 2-oxoglutarate reductase: 130621698.
* (2R)-3-Sulfolactate <=> 3-Sulfopyruvate. (2R)-3-Sulfolactate + NAD+ <=> 3-Sulfopyruvate + NADH + H+ (R07136, EC 1.1.1.37). Catalysed by malate dehydrogenase: 130657541; malate dehydrogenase: 130624336.

Name of this pathway: Cysteine and methionine metabolism - Hydractinia symbiolongicarpus
KEGG pathway hsy00270
Class: Metabolism > Amino acid metabolism

Modules complete in this genome
* Methionine degradation (M00035)
* Cysteine biosynthesis, homocysteine + serine => cysteine (M00338)
